Regulon: Gorai.004G180000 targets
Species: Gossypium raimondii
Database: PlantRegMap
Method: promoter scan with the factor's binding motif, no further support

Genes with the motif in their promoter (302):
Gorai.002G194400, Gorai.013G188700, Gorai.006G194300, Gorai.001G162000, Gorai.002G021300, Gorai.009G235600, Gorai.013G029500, Gorai.006G022200, Gorai.005G146300, Gorai.012G164600, Gorai.011G064900, Gorai.012G023600, Gorai.004G011400, Gorai.004G162700, Gorai.008G171500, Gorai.011G249500, Gorai.007G115400, Gorai.011G102500, Gorai.013G228200, Gorai.008G255200, Gorai.011G278200, Gorai.007G279900, Gorai.007G044700, Gorai.007G107200, Gorai.011G203600,
Gorai.008G201300, Gorai.010G175100, Gorai.001G000100, Gorai.010G195200, Gorai.008G009900, Gorai.006G228500, Gorai.013G238800, Gorai.006G046300, Gorai.010G254100, Gorai.001G156600, Gorai.011G084800, Gorai.007G355400, Gorai.011G226600, Gorai.001G040900, Gorai.008G019400, Gorai.001G168900, Gorai.001G100400, Gorai.011G038300, Gorai.004G188000, Gorai.004G056500, Gorai.001G163900, Gorai.002G078900, Gorai.003G086900, Gorai.004G292300, Gorai.010G104700,
Gorai.010G246800, Gorai.011G149900, Gorai.013G173500, Gorai.008G035800, Gorai.011G002000, Gorai.004G185000, Gorai.005G084900, Gorai.007G366000, Gorai.013G071800, Gorai.004G095100, Gorai.006G018000, Gorai.013G005000, Gorai.011G293400, Gorai.006G263800, Gorai.010G062900, Gorai.006G056100, Gorai.003G155300, Gorai.004G010300, Gorai.006G142700, Gorai.004G212300, Gorai.005G051300, Gorai.007G058500, Gorai.004G275900, Gorai.003G096500, Gorai.005G246900,
Gorai.005G006900, Gorai.011G072300, Gorai.006G174000, Gorai.011G280000, Gorai.006G060900, Gorai.011G251800, Gorai.001G218200, Gorai.004G092400, Gorai.005G269100, Gorai.012G133100, Gorai.004G101300, Gorai.008G146000, Gorai.002G144600, Gorai.011G026600, Gorai.009G279100, Gorai.005G163100, Gorai.010G246700, Gorai.010G036400, Gorai.001G079100, Gorai.013G195400, Gorai.011G250700, Gorai.002G144300, Gorai.011G063500, Gorai.004G099700, Gorai.009G140100,
Gorai.004G025900, Gorai.007G203900, Gorai.001G205600, Gorai.002G103900, Gorai.008G194700, Gorai.009G199000, Gorai.007G271000, Gorai.007G154400, Gorai.009G369600, Gorai.011G158300, Gorai.007G189400, Gorai.007G108700, Gorai.011G173700, Gorai.004G025800, Gorai.004G046000, Gorai.008G066900, Gorai.002G076200, Gorai.001G069800, Gorai.004G217700, Gorai.004G064800, Gorai.009G199400, Gorai.007G214200, Gorai.005G269200, Gorai.004G111500, Gorai.006G245700,
Gorai.011G101800, Gorai.013G096300, Gorai.009G173700, Gorai.006G072900, Gorai.010G025900, Gorai.007G366600, Gorai.007G146400, Gorai.008G033200, Gorai.011G225600, Gorai.009G422500, Gorai.013G037100, Gorai.006G129200, Gorai.007G265800, Gorai.008G279500, Gorai.001G181900, Gorai.002G107600, Gorai.003G076900, Gorai.011G038800, Gorai.012G047500, Gorai.007G371400, Gorai.001G162900, Gorai.001G148400, Gorai.011G226700, Gorai.005G108500, Gorai.008G150100,
Gorai.004G077600, Gorai.011G176000, Gorai.013G152400, Gorai.010G025100, Gorai.009G126000, Gorai.009G079600, Gorai.012G058000, Gorai.002G111100, Gorai.004G106300, Gorai.004G078800, Gorai.011G137400, Gorai.009G130000, Gorai.004G100800, Gorai.003G152300, Gorai.011G267000, Gorai.008G190300, Gorai.005G176700, Gorai.009G098300, Gorai.007G333100, Gorai.013G180200, Gorai.001G146400, Gorai.013G052100, Gorai.007G035100, Gorai.009G074200, Gorai.004G203300,
Gorai.007G173900, Gorai.013G055700, Gorai.011G272100, Gorai.006G126800, Gorai.012G143300, Gorai.005G244100, Gorai.010G117600, Gorai.006G143000, Gorai.010G035600, Gorai.004G227200, Gorai.007G030300, Gorai.008G245700, Gorai.007G059100, Gorai.001G073900, Gorai.006G176700, Gorai.009G365700, Gorai.001G074600, Gorai.005G144500, Gorai.011G145000, Gorai.008G032400, Gorai.005G151000, Gorai.013G107900, Gorai.001G085000, Gorai.006G170000, Gorai.005G055200,
Gorai.001G177000, Gorai.008G174600, Gorai.011G087800, Gorai.010G153400, Gorai.013G272600, Gorai.006G227500, Gorai.003G004800, Gorai.010G222500, Gorai.006G264000, Gorai.013G023300, Gorai.012G109100, Gorai.009G085100, Gorai.010G205900, Gorai.002G147300, Gorai.013G268700, Gorai.004G180000, Gorai.003G112400, Gorai.013G226800, Gorai.007G034000, Gorai.009G012500, Gorai.001G073600, Gorai.006G146000, Gorai.010G183400, Gorai.013G237400, Gorai.010G183000,
Gorai.004G203600, Gorai.001G103200, Gorai.001G010700, Gorai.008G225700, Gorai.006G192800, Gorai.009G384700, Gorai.004G131500, Gorai.007G195700, Gorai.007G366400, Gorai.011G201100, Gorai.007G206900, Gorai.013G099700, Gorai.013G159800, Gorai.007G100900, Gorai.009G337600, Gorai.009G292400, Gorai.003G044600, Gorai.013G098800, Gorai.009G214200, Gorai.010G087000, Gorai.008G177900, Gorai.001G194700, Gorai.013G120100, Gorai.003G000600, Gorai.009G296200,
Gorai.004G183800, Gorai.009G355700, Gorai.001G249500, Gorai.006G222800, Gorai.009G156000, Gorai.009G031300, Gorai.003G036600, Gorai.012G083900, Gorai.011G268800, Gorai.005G195200, Gorai.009G030500, Gorai.006G104700, Gorai.002G115900, Gorai.007G026700, Gorai.005G238700, Gorai.011G155800, Gorai.013G221900, Gorai.001G112200, Gorai.009G219300, Gorai.007G276600, Gorai.007G176900, Gorai.007G058600, Gorai.004G036300, Gorai.006G056000, Gorai.009G036400,
Gorai.001G042100, Gorai.002G246200, Gorai.009G130800, Gorai.013G237600, Gorai.011G292700, Gorai.007G236900, Gorai.010G091400, Gorai.012G038900, Gorai.013G031000, Gorai.012G149400, Gorai.013G091300, Gorai.009G136300, Gorai.001G160700, Gorai.006G040100, Gorai.007G352400, Gorai.010G170300, Gorai.009G384900, Gorai.006G261800, Gorai.006G022300, Gorai.007G002800, Gorai.011G249900, Gorai.006G263100, Gorai.007G178800, Gorai.003G030900, Gorai.011G119000,
Gorai.002G107700, Gorai.007G054100
